Carbon fixation pathways in prokaryotes - Acidipropionibacterium acidipropionici ATCC 4875
KEGG pathway pbo00720
Organism: Acidipropionibacterium acidipropionici ATCC 4875 (Prokaryotes > Bacteria > Actinomycetota > Acidipropionibacterium)
Derived from the reference map by orthology, which does not show that the pathway is active here.
Class: Metabolism > Energy metabolism

Carbon fixation is an important pathway for autotrophs living in various environments. Plants and cyanobacteria fix CO2 as organic compounds using solar energy mainly by the reductive pentose phosphate cycle (also called Calvin cycle, Calvin-Benson cycle, or Calvin-Benson-Bassham cycle). There are, at least, five additional carbon fixation pathways known to exist in autotrophic bacteria and archaea, which differ in reducing compounds, energy source, and oxygen sensitivity of enzymes. (i) The reductive citric acid cycle (Arnon-Buchanan cycle) is found in microaerophiles and anaerobes, such as green sulfur bacteria. In one complete turn of this cycle, four molecules of CO2 are fixed by the enzymes that are sensitive to oxygen, resulting in the production of one molecule of oxaloacetate, which is itself an intermediate of the cycle. (ii) The reductive acetyl-CoA pathway (Wood-Ljungdahl pathway) is found in strictly anaerobic bacteria and archaea (Proteobacteria, Planctomycetes, Spirochaetes, and Euryarchaeota), some of which are methane-forming. A bifunctional enzyme, carbon monoxide dehydrogenase/acetyl-CoA synthase, catalyzes the reactions from CO2 to CO and from CO2 to a methyl group, and then to generate acetyl-CoA. (iii) The 3-hydroxypropionate bicycle is found in some green non-sulphur bacteria of the family Chloroflexaceae. In one complete turn of this bicycle, three molecules of bicarbonate are converted into one molecule of pyruvate. In addition, this bicycle provides the secondary benefit of useful intermediates for biosynthesis: acetyl-CoA, glyoxylate, and succinyl-CoA. (iv) The hydroxypropionate-hydroxybutyrate cycle is found in aerobic Crenarchaeota, Acidianus, Metallosphaera, and Sulfolobales. Some of the intermediates and the carboxylation reactions are the same as in the 3-hydroxypropionate bicycle. One complete turn of this cycle generates two molecules of acetyl-CoA, one of which is reutilized in the the cycle and the other is removed for cell material biosynthesis. (v) The dicarboxylate-hydroxybutyrate cycle was named after its intermediates: succinate (a kind of dicarboxylate) and hydroxybutyrate. This cycle has been found only in Ignicoccus hospitals, a strictly anaerobic hyperthermophilic archaea. Recent genome study suggests that this cycle may exist in Desulfurococcales (to which Ignicoccus belongs) and Thermoproteales (a taxon close to the origin of archaea). The first half of the cycle, from acetyl-CoA to succinate-CoA, corresponds to the reductive citric acid cycle and the latter half of the cycle, from succinate-CoA to two molecules of acetyl-CoA, corresponds to the hydroxypropionate-hydroxybutyrate cycle.

## Reductive citrate cycle (Arnon-Buchanan cycle) (module M00173, partly present)
Step 1: Acetyl-CoA => Pyruvate. 2 Reduced ferredoxin + Acetyl-CoA + CO2 + 2 H+ <=> 2 Oxidized ferredoxin + Pyruvate + CoA (R01196, EC 1.2.7.1, 1.2.7.11). Catalysed by 2-oxoglutarate/2-oxoacid ferredoxin oxidoreductase subunit alpha: PACID_26150; 2-oxoglutarate/2-oxoacid ferredoxin oxidoreductase subunit beta: PACID_26160; pyruvate-ferredoxin/flavodoxin oxidoreductase: nifJ (PACID_05170). Alternatively: Pyruvate + CoA + Oxidized flavodoxin <=> Acetyl-CoA + CO2 + Reduced flavodoxin (R10866, EC 1.2.8.1). Catalysed by pyruvate-ferredoxin/flavodoxin oxidoreductase: nifJ.
Step 2: Pyruvate => Phosphoenolpyruvate. ATP + Pyruvate + Orthophosphate <=> AMP + Phosphoenolpyruvate + Diphosphate (R00206, EC 2.7.9.1). Catalysed by pyruvate, orthophosphate dikinase: PACID_07000.
Step 3: Phosphoenolpyruvate => Oxaloacetate. Reaction R00345. No gene is listed for this step.
* Alternative to steps 2-3: Pyruvate => Oxaloacetate. ATP + Pyruvate + HCO3- <=> ADP + Orthophosphate + Oxaloacetate (R00344, EC 6.4.1.1). Catalysed by pyruvate carboxylase: PACID_00400.
Step 4: Oxaloacetate => (S)-Malate. (S)-Malate + NAD+ <=> Oxaloacetate + NADH + H+ (R00342, EC 1.1.1.37). Catalysed by malate dehydrogenase: mdh (PACID_24560).
Step 5: (S)-Malate <=> Fumarate. (S)-Malate <=> Fumarate + H2O (R01082, EC 4.2.1.2). Catalysed by fumarate hydratase, class II: fumC (PACID_33440).
Step 6: Fumarate <=> Succinate. Quinone + Succinate <=> Hydroquinone + Fumarate (R02164, EC 1.3.5.1). Catalysed by succinate dehydrogenase flavoprotein subunit: sdhA (PACID_18410), PACID_21320; succinate dehydrogenase iron-sulfur subunit: PACID_18420, PACID_21310; succinate dehydrogenase cytochrome b subunit: sdhC (PACID_18400), PACID_21330.
Step 7: Succinate => Succinyl-CoA. ATP + Succinate + CoA <=> ADP + Orthophosphate + Succinyl-CoA (R00405, EC 6.2.1.5). Catalysed by succinyl-CoA synthetase alpha subunit: sucD (PACID_24700); succinyl-CoA synthetase beta subunit: sucC (PACID_24710).
Step 8: Succinyl-CoA => 2-Oxoglutarate. 2 Reduced ferredoxin + Succinyl-CoA + CO2 + 2 H+ <=> 2 Oxidized ferredoxin + 2-Oxoglutarate + CoA (R01197, EC 1.2.7.11, 1.2.7.3). Catalysed by 2-oxoglutarate/2-oxoacid ferredoxin oxidoreductase subunit alpha: PACID_26150; 2-oxoglutarate/2-oxoacid ferredoxin oxidoreductase subunit beta: PACID_26160.
Step 9: 2-Oxoglutarate => Isocitrate. Isocitrate + NADP+ <=> 2-Oxoglutarate + CO2 + NADPH + H+ (R00267, EC 1.1.1.42). Catalysed by isocitrate dehydrogenase: PACID_24540.
Step 10: Isocitrate => cis-Aconitate. Isocitrate <=> cis-Aconitate + H2O (R01900, EC 4.2.1.3). Catalysed by aconitate hydratase A / 2-methylisocitrate dehydratase: acnA (PACID_16330).
Step 11: cis-Aconitate => Citrate. Citrate <=> cis-Aconitate + H2O (R01325, EC 4.2.1.3). Catalysed by aconitate hydratase A / 2-methylisocitrate dehydratase: acnA.
Step 12: Citrate => (3S)-Citryl-CoA. Reaction R01322. No gene is listed for this step.
Step 13: (3S)-Citryl-CoA => Oxaloacetate + Acetyl-CoA. Reaction R00354. No gene is listed for this step.

## Further reactions
* (S)-Methylmalonyl-CoA => (R)-Methylmalonyl-CoA. (R)-Methylmalonyl-CoA <=> (S)-Methylmalonyl-CoA (R02765, EC 5.1.99.1). Catalysed by methylmalonyl-CoA/ethylmalonyl-CoA epimerase: mce (PACID_19260).
* (R)-Methylmalonyl-CoA <=> Succinyl-CoA (R00833, EC 5.4.99.2). Catalysed by methylmalonyl-CoA mutase: mutA (PACID_11200), PACID_11210.
* Formate + Tetrahydrofolate => 10-Formyltetrahydrofolate. Tetrahydrofolate + Formate + ATP <=> ADP + Orthophosphate + 10-Formyltetrahydrofolate (R00943, EC 6.3.4.3). Catalysed by formate--tetrahydrofolate ligase: PACID_01400.
* 10-Formyltetrahydrofolate => 5,10-Methenyltetrahydrofolate. 5,10-Methenyltetrahydrofolate + H2O <=> 10-Formyltetrahydrofolate + H+ (R01655, EC 3.5.4.9). Catalysed by methylenetetrahydrofolate dehydrogenase (NADP+) / methenyltetrahydrofolate cyclohydrolase: folD (PACID_24600).
* 5,10-Methenyltetrahydrofolate => 5,10-Methylenetetrahydrofolate. 5,10-Methylenetetrahydrofolate + NADP+ <=> 5,10-Methenyltetrahydrofolate + NADPH (R01220, EC 1.5.1.5). Catalysed by methylenetetrahydrofolate dehydrogenase (NADP+) / methenyltetrahydrofolate cyclohydrolase: folD.
* 5,10-Methylenetetrahydrofolate => 5-Methyltetrahydrofolate. 5-Methyltetrahydrofolate + NAD+ <=> 5,10-Methylenetetrahydrofolate + NADH + H+ (R07168, EC 1.5.1.54). Catalysed by methylenetetrahydrofolate reductase (NADH): metF (PACID_12530).
* Acetate => Acetyl-CoA. ATP + Acetate + CoA <=> AMP + Diphosphate + Acetyl-CoA (R00235, EC 6.2.1.1). Catalysed by acetyl-CoA synthetase: PACID_13940, PACID_13950.
